Carbamoyl phosphate degradation in Enterococcus saccharolyticus subsp. saccharolyticus ATCC 43076

Class: Metabolic intermediate metabolism. Proteins placed by automatic annotation (unreviewed entries).

Sub-pathway: CO(2) and NH(3) from carbamoyl phosphate
Step 1 of 1: carbamate kinase (EC 2.7.2.2). Genes: OMQ_02104 (S0N4S9)
  hydrogencarbonate + NH4(+) + ATP = carbamoyl phosphate + ADP + H2O + H(+) [RHEA:10152]
